A KEGG organism pathway
Organism: Cronobacter sakazakii ES15 (Prokaryotes > Bacteria > Enterobacteria > Cronobacter)
The steps and any description are KEGG's general ones. This genome's genes are matched to them by orthology.

Reactions
* Malonyl-CoA + Acyl-carrier protein => Malonyl-[acyl-carrier protein]. Malonyl-CoA + Acyl-carrier protein <=> CoA + Malonyl-[acyl-carrier protein] (R01626, EC 2.3.1.39). Catalysed by [acyl-carrier-protein] S-malonyltransferase: fabD (ES15_2394).
* Apo-[acyl-carrier protein] => Acyl-carrier protein. CoA + Apo-[acyl-carrier protein] <=> Adenosine 3',5'-bisphosphate + Acyl-carrier protein (R01625, EC 2.7.8.7). Catalysed by holo-[acyl-carrier protein] synthase: acpS (ES15_0969); enterobactin synthetase component D / holo-[acyl-carrier protein] synthase: entD (ES15_2801).

Other genes on the map
* ES15_2392: putative acyl carrier protein [K02078]

The pathway described above: Mycolic acid biosynthesis - Cronobacter sakazakii ES15
KEGG pathway csk00074
Class: Metabolism > Lipid metabolism
